Pathway: Arginine and proline metabolism - Bremerella volcania
KEGG pathway bvo00330
Organism: Bremerella volcania (Prokaryotes > Bacteria > Planctomycetota > Bremerella)
Projected from a reference pathway through KEGG orthologs, so not all of it need apply to this organism.
Class: Metabolism > Amino acid metabolism

## Proline biosynthesis, glutamate => proline (module M00015, complete in this genome)
1) L-Glutamate => L-Glutamyl 5-phosphate. ATP + L-Glutamate <=> ADP + L-Glutamyl 5-phosphate (R00239, EC 2.7.2.11). Catalysed by glutamate 5-kinase: proB (Pan97_09160).
2) L-Glutamyl 5-phosphate => L-Glutamate 5-semialdehyde. L-Glutamate 5-semialdehyde + Orthophosphate + NADP+ <=> L-Glutamyl 5-phosphate + NADPH + H+ (R03313, EC 1.2.1.41). Catalysed by glutamate-5-semialdehyde dehydrogenase: proA_2 (Pan97_40770).
3) L-Glutamate 5-semialdehyde <=> (S)-1-Pyrroline-5-carboxylate. L-Glutamate 5-semialdehyde <=> (S)-1-Pyrroline-5-carboxylate + H2O (R03314). Non-enzymatic.
4) (S)-1-Pyrroline-5-carboxylate <=> L-Proline. L-Proline + NADP+ <=> (S)-1-Pyrroline-5-carboxylate + NADPH + H+ (R01251, EC 1.5.1.2). Catalysed by pyrroline-5-carboxylate reductase: proC (Pan97_20130).

## Proline degradation, proline => glutamate (module M00970, complete in this genome)
1) L-Proline => (S)-1-Pyrroline-5-carboxylate. L-Proline + Quinone <=> (S)-1-Pyrroline-5-carboxylate + Hydroquinone (R01253, EC 1.5.5.2). Catalysed by RHH-type transcriptional regulator, proline utilization regulon repressor / proline dehydrogenase / delta 1-pyrroline-5-carboxylate dehydrogenase: rocA1 (Pan97_29840).
2) (S)-1-Pyrroline-5-carboxylate <=> L-Glutamate 5-semialdehyde. L-Glutamate 5-semialdehyde <=> (S)-1-Pyrroline-5-carboxylate + H2O (R03314). Non-enzymatic.
3) L-Glutamate 5-semialdehyde => L-Glutamate. L-Glutamate 5-semialdehyde + NADP+ + H2O <=> L-Glutamate + NADPH + H+ (R13148, EC 1.2.1.88). Catalysed by RHH-type transcriptional regulator, proline utilization regulon repressor / proline dehydrogenase / delta 1-pyrroline-5-carboxylate dehydrogenase: rocA1.

## Arginine succinyltransferase pathway, arginine => glutamate (module M00879, partly present)
1) L-Arginine => N2-Succinyl-L-arginine. Succinyl-CoA + L-Arginine <=> CoA + N2-Succinyl-L-arginine (R00832, EC 2.3.1.109). Catalysed by arginine N-succinyltransferase: astA (Pan97_26930).
2) N2-Succinyl-L-arginine => N2-Succinyl-L-ornithine. N2-Succinyl-L-arginine + 2 H2O <=> N2-Succinyl-L-ornithine + CO2 + 2 Ammonia (R04189, EC 3.5.3.23). Catalysed by succinylarginine dihydrolase: astB (Pan97_26910).
3) N2-Succinyl-L-ornithine => N-Succinyl-L-glutamate 5-semialdehyde. Reaction R04217. No gene is listed for this step.
4) N-Succinyl-L-glutamate 5-semialdehyde => N-Succinyl-L-glutamate. N-Succinyl-L-glutamate 5-semialdehyde + NAD+ + H2O <=> N-Succinyl-L-glutamate + NADH + H+ (R05049, EC 1.2.1.71). Catalysed by succinylglutamic semialdehyde dehydrogenase: astD (Pan97_26920).
5) N-Succinyl-L-glutamate => L-Glutamate. Reaction R00411. No gene is listed for this step.

## Further reactions
* L-Arginine => Agmatine. L-Arginine <=> Agmatine + CO2 (R00566, EC 4.1.1.19). Catalysed by arginine decarboxylase: speA (Pan97_46710).
* (S)-1-Pyrroline-5-carboxylate <=> L-Proline. L-Proline + NAD+ <=> (S)-1-Pyrroline-5-carboxylate + NADH + H+ (R01248, EC 1.5.1.2). Catalysed by pyrroline-5-carboxylate reductase: proC.
* Agmatine => N-Carbamoylputrescine. Agmatine + H2O <=> N-Carbamoylputrescine + Ammonia (R01416, EC 3.5.3.12). Catalysed by agmatine deiminase: aguA (Pan97_01630).
* N-Carbamoylputrescine => Putrescine. N-Carbamoylputrescine + H2O <=> Putrescine + CO2 + Ammonia (R01152, EC 3.5.1.53). Catalysed by N-carbamoylputrescine amidase: Pan97_01620.
* Creatinine <=> Creatine. Creatinine + H2O <=> Creatine (R01884, EC 3.5.2.10). Catalysed by creatinine amidohydrolase: crnA (Pan97_03560).
* Creatinine => N-Methylhydantoin. Creatinine + H2O <=> N-Methylhydantoin + Ammonia (R02922, EC 3.5.4.21). Catalysed by cytosine/creatinine deaminase: tadA_2 (Pan97_41650).
* L-Glutamate 5-semialdehyde => L-Glutamate. L-Glutamate 5-semialdehyde + NAD+ + H2O <=> L-Glutamate + NADH + H+ (R00245, EC 1.2.1.88). Catalysed by RHH-type transcriptional regulator, proline utilization regulon repressor / proline dehydrogenase / delta 1-pyrroline-5-carboxylate dehydrogenase: rocA1.
* (S)-1-Pyrroline-5-carboxylate => L-Glutamate. (S)-1-Pyrroline-5-carboxylate + NAD+ + 2 H2O <=> L-Glutamate + NADH + H+ (R00707, EC 1.2.1.88). Catalysed by RHH-type transcriptional regulator, proline utilization regulon repressor / proline dehydrogenase / delta 1-pyrroline-5-carboxylate dehydrogenase: rocA1.
* L-1-Pyrroline-3-hydroxy-5-carboxylate => Hydroxyproline. Hydroxyproline + NAD+ <=> L-1-Pyrroline-3-hydroxy-5-carboxylate + NADH + H+ (R03291, EC 1.5.1.2). Catalysed by pyrroline-5-carboxylate reductase: proC.
* L-1-Pyrroline-3-hydroxy-5-carboxylate => Hydroxyproline. Hydroxyproline + NADP+ <=> L-1-Pyrroline-3-hydroxy-5-carboxylate + NADPH + H+ (R03293, EC 1.5.1.2). Catalysed by pyrroline-5-carboxylate reductase: proC.
* L-4-Hydroxyglutamate semialdehyde => L-erythro-4-Hydroxyglutamate. L-erythro-4-Hydroxyglutamate + NADH + H+ <=> L-4-Hydroxyglutamate semialdehyde + NAD+ + H2O (R05051, EC 1.2.1.88). Catalysed by RHH-type transcriptional regulator, proline utilization regulon repressor / proline dehydrogenase / delta 1-pyrroline-5-carboxylate dehydrogenase: rocA1.
* L-erythro-4-Hydroxyglutamate => (4R)-4-Hydroxy-2-oxoglutarate. L-erythro-4-Hydroxyglutamate + 2-Oxoglutarate <=> (4R)-4-Hydroxy-2-oxoglutarate + L-Glutamate (R05052, EC 2.6.1.1). Catalysed by aspartate aminotransferase: Pan97_18180; aspartate aminotransferase: aspC_1 (Pan97_01420).
* L-1-Pyrroline-3-hydroxy-5-carboxylate => L-erythro-4-Hydroxyglutamate. L-1-Pyrroline-3-hydroxy-5-carboxylate + NAD+ + 2 H2O <=> L-erythro-4-Hydroxyglutamate + NADH + H+ (R04444, EC 1.2.1.88). Catalysed by RHH-type transcriptional regulator, proline utilization regulon repressor / proline dehydrogenase / delta 1-pyrroline-5-carboxylate dehydrogenase: rocA1.
* L-1-Pyrroline-3-hydroxy-5-carboxylate => L-erythro-4-Hydroxyglutamate. L-1-Pyrroline-3-hydroxy-5-carboxylate + NADP+ + 2 H2O <=> L-erythro-4-Hydroxyglutamate + NADPH + H+ (R04445, EC 1.2.1.88). Catalysed by RHH-type transcriptional regulator, proline utilization regulon repressor / proline dehydrogenase / delta 1-pyrroline-5-carboxylate dehydrogenase: rocA1.
* cis-3-Hydroxy-L-proline => 1-Pyrroline-2-carboxylate. cis-3-Hydroxy-L-proline <=> 1-Pyrroline-2-carboxylate + H2O (R11625, EC 4.2.1.171). Catalysed by cis-L-3-hydroxyproline dehydratase: hpbD (Pan97_28130).

## Modules complete in this genome
* Proline biosynthesis, glutamate => proline (M00015)
* Proline degradation, proline => glutamate (M00970)
